Phenylacetate degradation in Geobacter metallireducens GS-15

Class: Aromatic compound metabolism. Proteins placed by automatic annotation (unreviewed entries).

Member: phenylacetate--CoA ligase (EC 6.2.1.30). Genes: paaK-2 (Gmet_1825, Q39UM0), paaK-1 (Gmet_1818, Q39UM7)
  2-phenylacetate + ATP + CoA = phenylacetyl-CoA + AMP + diphosphate [RHEA:20956]
